Organism: Tarenaya hassleriana
Source: MapMan bin assignment (PLAZA 5.0)

Genes assigned to this bin (2):
- THA.LOC104816412
- THA.LOC104826889

MapMan bin: Cell cycle organisation > organellar DNA replication > DNA gyrase complex > subunit B
Identifier: 13.5.3.2
Parent bin: Cell cycle organisation > organellar DNA replication > DNA gyrase complex
